Organism: Spirodela polyrhiza
Source: MapMan bin assignment (PLAZA 5.0)

Genes assigned to this bin (1):
- Spipo12G0014500

MapMan bin: Coenzyme metabolism > phylloquinone biosynthesis > multifunctional phylloquinone biosynthesis protein (PHYLLO)
Identifier: 7.14.3
Parent bin: Coenzyme metabolism > phylloquinone biosynthesis
